Organism: Lobosporangium transversale. Proteins placed by automatic annotation (unreviewed entries).

Member: 2-methoxy-6-polyprenyl-1,4-benzoquinol methylase (EC 2.1.1.201). Genes: COQ5 (BCR41DRAFT_319497, A0A1Y2GUW6)
  a 2-methoxy-6-(all-trans-polyprenyl)benzene-1,4-diol + S-adenosyl-L-methionine = a 5-methoxy-2-methyl-3-(all-trans-polyprenyl)benzene-1,4-diol + S-adenosyl-L-homocysteine + H(+) [RHEA:28286]
Member: 4-hydroxybenzoate polyprenyltransferase (EC 2.5.1.39). Genes: BCR41DRAFT_375772 (A0A1Y2G5X8)
  an all-trans-polyprenyl diphosphate + 4-hydroxybenzoate = a 4-hydroxy-3-(all-trans-polyprenyl)benzoate + diphosphate [RHEA:44504]
Member: 4-hydroxy-3-methoxy-5-polyprenylbenzoate decarboxylase (EC 4.1.1.130). Genes: COQ4 (BCR41DRAFT_354170, A0A1Y2GLD5)
  a 4-hydroxy-3-methoxy-5-(all-trans-polyprenyl)benzoate + H(+) = a 2-methoxy-6-(all-trans-polyprenyl)phenol + CO2 [RHEA:81179]
Member: 2-methoxy-6-polyprenylphenol 4-hydroxylase (EC 1.14.15.46); 4-hydroxy-3-polyprenylbenzoate 5-hydroxylase (EC 1.14.15.45). Genes: COQ6 (BCR41DRAFT_424691, A0A1Y2GHH7)
  a 2-methoxy-6-(all-trans-polyprenyl)phenol + 2 reduced [2Fe-2S]-[ferredoxin] + O2 + 2 H(+) = a 2-methoxy-6-(all-trans-polyprenyl)benzene-1,4-diol + 2 oxidized [2Fe-2S]-[ferredoxin] + H2O [RHEA:81183]
  a 4-hydroxy-3-(all-trans-polyprenyl)benzoate + 2 reduced [2Fe-2S]-[ferredoxin] + O2 + 2 H(+) = a 3,4-dihydroxy-5-(all-trans-polyprenyl)benzoate + 2 oxidized [2Fe-2S]-[ferredoxin] + H2O [RHEA:81195]
Other members. Genes: BCR41DRAFT_375386 (A0A1Y2G9Q0)

Pathway: ubiquinone biosynthesis (cofactor biosynthesis) in Lobosporangium transversale.
